NAD(+) biosynthesis in Natranaerovirga hydrolytica

Class: Cofactor biosynthesis. Proteins placed by automatic annotation (unreviewed entries).

Sub-pathway: iminoaspartate from L-aspartate (oxidase route)
Step 1 of 1: L-aspartate oxidase (EC 1.4.3.16). Genes: EDC19_2642 (A0A4R1M7T7)
  L-aspartate + O2 = iminosuccinate + H2O2 [RHEA:25876]

Sub-pathway: nicotinate D-ribonucleotide from nicotinate
Step 1 of 1: nicotinate phosphoribosyltransferase (EC 6.3.4.21). Genes: EDC19_1546 (A0A4R1MPU4)
  5-phospho-alpha-D-ribose 1-diphosphate + nicotinate + ATP + H2O = nicotinate beta-D-ribonucleotide + ADP + phosphate + diphosphate [RHEA:36163]

Sub-pathway: quinolinate from iminoaspartate
Step 1 of 1: quinolinate synthase (EC 2.5.1.72). Genes: nadA (EDC19_2643, A0A4R1M6U2)
  iminosuccinate + dihydroxyacetone phosphate = quinolinate + phosphate + 2 H2O + H(+) [RHEA:25888]

Sub-pathway: nicotinate D-ribonucleotide from quinolinate
Step 1 of 1: nicotinate-nucleotide diphosphorylase (carboxylating) (EC 2.4.2.19). Genes: EDC19_2641 (A0A4R1MAL2)
  nicotinate beta-D-ribonucleotide + CO2 + diphosphate = quinolinate + 5-phospho-alpha-D-ribose 1-diphosphate + 2 H(+) [RHEA:12733]

Sub-pathway: deamido-NAD(+) from nicotinate D-ribonucleotide
Step 1 of 1: nicotinate-nucleotide adenylyltransferase (EC 2.7.7.18). Genes: nadD (EDC19_0566, A0A4R1MXZ3)
  nicotinate beta-D-ribonucleotide + ATP + H(+) = deamido-NAD(+) + diphosphate [RHEA:22860]

Sub-pathway: NAD(+) from deamido-NAD(+) (L-Gln route)
Step 1 of 1: NAD(+) synthase (glutamine-hydrolyzing) (EC 6.3.5.1). Genes: nadE (EDC19_0834, A0A4R1N316)
  deamido-NAD(+) + L-glutamine + ATP + H2O = L-glutamate + AMP + diphosphate + NAD(+) + H(+) [RHEA:24384]
